# Protein homeostasis > protein repair

Organism: Capsicum annuum
Source: MapMan bin assignment (PLAZA 5.0)

Protein homeostasis > protein repair > protein-L-isoaspartate methyltransferase (1):
CAN.G126.92

Identifier: 19.5
Parent bin: Protein homeostasis
Child terms with annotated genes: Protein homeostasis > protein repair > protein-L-isoaspartate methyltransferase (1)
